Selenocompound metabolism - Crassaminicella profunda
KEGG pathway cprf00450
Organism: Crassaminicella profunda (Prokaryotes > Bacteria > Clostridia > Crassaminicella)
The steps and any description are KEGG's general ones. This genome's genes are matched to them by orthology.
Class: Metabolism > Metabolism of other amino acids

## Reactions
* Hydrogen selenide => Selenophosphoric acid. ATP + Hydrogen selenide + H2O <=> AMP + Selenophosphoric acid + Orthophosphate (R03595, EC 2.7.9.3). Catalysed by selenide, water dikinase: selD (K7H06_09195).
* L-Seryl-tRNA(Sec) + Selenophosphoric acid => L-Selenocysteinyl-tRNA(Sec). L-Seryl-tRNA(Sec) + Selenophosphoric acid <=> L-Selenocysteinyl-tRNA(Sec) + Orthophosphate (R08219, EC 2.9.1.1). Catalysed by L-seryl-tRNA(Ser) seleniumtransferase: selA (K7H06_09185).
* Selenate => Adenylyl selenate. ATP + Selenate <=> Diphosphate + Adenylyl selenate (R04929, EC 2.7.7.4). Catalysed by bifunctional enzyme CysN/CysC: cysC (K7H06_13720); sulfate adenylyltransferase subunit 2: K7H06_13715.
* L-Selenocystathionine => Selenohomocysteine. L-Selenocystathionine + H2O <=> Selenohomocysteine + Ammonia + Pyruvate (R04941, EC 4.4.1.13). Catalysed by cysteine-S-conjugate beta-lyase: K7H06_02485, K7H06_04540, K7H06_15615.
* Selenohomocysteine => L-Selenomethionine. Selenohomocysteine + 5-Methyltetrahydropteroyltri-L-glutamate <=> L-Selenomethionine + Tetrahydropteroyltri-L-glutamate (R09365, EC 2.1.1.13). Catalysed by 5-methyltetrahydrofolate--homocysteine methyltransferase: K7H06_03470.
* L-Selenomethionine => Selenomethionyl-tRNA(Met). ATP + L-Selenomethionine + tRNA(Met) <=> AMP + Diphosphate + Selenomethionyl-tRNA(Met) (R04773, EC 6.1.1.10). Catalysed by methionyl-tRNA synthetase: metG (K7H06_20535).
* Selenite => Hydrogen selenide. Hydrogen selenide + 3 NADP+ + 3 H2O <=> Selenite + 3 NADPH + 5 H+ (R03596, EC 1.8.1.9). Catalysed by thioredoxin reductase (NADPH): trxB (K7H06_10635), trxB (K7H06_10890).
* Methylselenic acid => Methaneselenol. 2 NADPH + 2 H+ + Methylselenic acid <=> 2 NADP+ + 2 H2O + Methaneselenol (R09372, EC 1.8.1.9). Catalysed by thioredoxin reductase (NADPH): trxB.
